# Prothrombinase complex

Organism: Bos taurus
Cofactors: Calcium

## Subunits
Coagulation factor V (F5, UniProt Q28108). Central regulator of hemostasis. It serves as a critical cofactor for the prothrombinase activity of factor Xa that results in the activation of prothrombin to thrombin.
Coagulation factor X (F10, UniProt P00743), EC 3.4.21.6. Factor Xa is a vitamin K-dependent glycoprotein that converts prothrombin to thrombin in the presence of factor Va, calcium and phospholipid during blood clotting.

## Reactions catalysed
Prothrombin => Thrombin